Fatty acid beta-oxidation in Sousa chinensis

Class: Lipid metabolism. Proteins placed by automatic annotation (unreviewed entries).

Member: 3-hydroxyacyl-CoA dehydrogenase (EC 1.1.1.35); enoyl-CoA hydratase (EC 4.2.1.17); Delta(3)-Delta(2)-enoyl-CoA isomerase (EC 5.3.3.8). Genes: DBR06_SOUSAS18010007 (A0A484GZP8)
  a (3S)-3-hydroxyacyl-CoA + NAD(+) = a 3-oxoacyl-CoA + NADH + H(+) [RHEA:22432]
  a 4-saturated-(3S)-3-hydroxyacyl-CoA = a (3E)-enoyl-CoA + H2O [RHEA:20724]
  a (3E)-enoyl-CoA = a 4-saturated (2E)-enoyl-CoA [RHEA:45228]
  a (3Z)-enoyl-CoA = a 4-saturated (2E)-enoyl-CoA [RHEA:45900]
  (3S)-hydroxyhexadecanoyl-CoA + NAD(+) = 3-oxohexadecanoyl-CoA + NADH + H(+) [RHEA:31159]
  (3S)-hydroxyhexanoyl-CoA = (2E)-hexenoyl-CoA + H2O [RHEA:30547]
  (3S)-hydroxydecanoyl-CoA = (2E)-decenoyl-CoA + H2O [RHEA:31191]
  (3S)-hydroxydecanoyl-CoA + NAD(+) = 3-oxodecanoyl-CoA + NADH + H(+) [RHEA:31187]
  (3E)-decenoyl-CoA = (2E)-decenoyl-CoA [RHEA:45752]
  (3E)-hexenoyl-CoA = (2E)-hexenoyl-CoA [RHEA:45736]
  (3S)-hydroxyhexadecanoyl-CoA = (2E)-hexadecenoyl-CoA + H2O [RHEA:31163]
  (3E,5Z)-tetradecadienoyl-CoA = (2E,5Z)-tetradecadienoyl-CoA [RHEA:47464]
  (3E,5Z)-octadienoyl-CoA = (2E,5Z)-octadienoyl-CoA [RHEA:49932]
  (3Z)-hexenoyl-CoA = (2E)-hexenoyl-CoA [RHEA:45748]
  (3S)-hydroxyhexadecanedioyl-CoA + NAD(+) = 3-oxohexadecanedioyl-CoA + NADH + H(+) [RHEA:40267]
  (2E)-hexadecenedioyl-CoA + H2O = (3S)-hydroxyhexadecanedioyl-CoA [RHEA:40259]
  (2S,3S)-3-hydroxy-2-methylbutanoyl-CoA = (2E)-2-methylbut-2-enoyl-CoA + H2O [RHEA:31119]
Member. Genes: DBR06_SOUSAS1610266 (A0A484H4I6)
  (3E,5Z)-octadienoyl-CoA = (2E,4E)-octadienoyl-CoA [RHEA:45244]
  (3E,5Z,8Z,11Z,14Z)-eicosapentaenoyl-CoA = (2E,4E,8Z,11Z,14Z)-eicosapentaenoyl-CoA [RHEA:45224]
